Organism: Porphyromonas uenonis 60-3. Proteins placed by automatic annotation (unreviewed entries).

Sub-pathway: L-ornithine and urea from L-arginine
Step 1 of 1: arginase (EC 3.5.3.1). Genes: PORUE0001_0611 (C2MBD4)
  L-arginine + H2O = urea + L-ornithine [RHEA:20569]

Pathway: urea cycle (nitrogen metabolism) in Porphyromonas uenonis 60-3.
